Organism: Desulfotomaculum nigrificans CO-1-SRB, genome GCF_000214435.1 (Clostridia); 2 of 3 orthologous groups of one pathway present.

- LipA, Lipoate synthase (COG0320; EC 2.8.1.8): DESCA_RS02115 (WP_013809596.1, 283 aa), DESCA_RS04105 (WP_003545145.1, 281 aa)
  [[Fe-S] cluster scaffold protein carrying a second [4Fe-4S](2+) cluster] + N(6)-octanoyl-L-lysyl-[protein] + 2 oxidized [2Fe-2S]-[ferredoxin] + 2 S-adenosyl-L-methionine + 4 H(+) = [[Fe-S] cluster scaffold protein] + N(6)-[(R)-dihydrolipoyl]-L-lysyl-[protein] + 4 Fe(3+) + 2 hydrogen sulfide + 2 5'-deoxyadenosine + 2 L-methionine + 2 reduced [2Fe-2S]-[ferredoxin]
- LipB, Lipoate-protein ligase B (COG0321; EC 2.3.1.181): DESCA_RS02110 (WP_013809595.1, 231 aa), DESCA_RS04100 (WP_234702018.1, 242 aa)
  octanoyl-[ACP] + L-lysyl-[protein] = N(6)-octanoyl-L-lysyl-[protein] + holo-[ACP] + H(+)
Not found in this genome: LplA (COG0095)

Pathway or system: Lipoate biosynthesis.
